MapMan bin: Protein translocation > endoplasmic reticulum > co-translational insertion system > accessory component Sec62
Species: Setaria italica
Database: MapMan bin assignment (PLAZA 5.0)
Identifier: 23.3.1.4
Parent bin: Protein translocation > endoplasmic reticulum > co-translational insertion system

Genes assigned to this bin (1):
- Seita.1G147100
